A KEGG organism pathway
Organism: Halosimplex rubrum (Prokaryotes > Archaea > Methanobacteriota > Halosimplex)
The steps and any description are KEGG's general ones. This genome's genes are matched to them by orthology.

Reactions
  UDP-glucose => UDP-6-sulfoquinovose. UDP-glucose + Sulfite <=> UDP-6-sulfoquinovose + H2O (R05775, EC 3.13.1.1). Catalysed by UDP-sulfoquinovose synthase: HZS55_05790.
  Glycerol => sn-Glycerol 3-phosphate. ATP + Glycerol <=> ADP + sn-Glycerol 3-phosphate (R00847, EC 2.7.1.30). Catalysed by glycerol kinase: glpK (HZS55_16425).
  Digalactosyl-diacylglycerol => 1,2-Diacyl-3-beta-D-galactosyl-sn-glycerol. Digalactosyl-diacylglycerol + H2O <=> 1,2-Diacyl-3-beta-D-galactosyl-sn-glycerol + D-Galactose (R04470, EC 3.2.1.22). Catalysed by alpha-galactosidase: melA (HZS55_01560), melA (HZS55_13740).
  1,2-Diacyl-3-alpha-D-glucosyl-sn-glycerol => alpha-Kojibiosyldiacylglycerol. UDP-glucose + 1,2-Diacyl-3-alpha-D-glucosyl-sn-glycerol <=> UDP + alpha-Kojibiosyldiacylglycerol (R05164, EC 2.4.1.208). Catalysed by 1,2-diacylglycerol-3-alpha-glucose alpha-1,2-glucosyltransferase: HZS55_09335.
  Glycerol <=> Glycerone. Glycerol + NAD+ <=> Glycerone + NADH + H+ (R01034, EC 1.1.1.6). Catalysed by glycerol dehydrogenase: HZS55_10675.
  D-Glyceraldehyde <=> D-Glycerate. D-Glyceraldehyde + NAD+ + H2O <=> D-Glycerate + NADH + H+ (R01752, EC 1.2.1.3). Catalysed by aldehyde dehydrogenase (NAD+): HZS55_14845, HZS55_16195.

The pathway described above: Glycerolipid metabolism - Halosimplex rubrum
KEGG pathway hrr00561
Class: Metabolism > Lipid metabolism
